Methionine and cysteine metabolism in Christensenella massiliensis Marseille P2438
Subsystem of AGORA2 Christensenella massiliensis Marseille P2438, a genome-scale metabolic model of Christensenella massiliensis Marseille P2438, version 2.01. It holds 14 reactions and 13 genes.

- S-Adenosyl-L-homocysteine + Water ⇌ Adenosine + L-homocysteine in the cytosol. Adenosylhomocysteinase (EC 3.3.1.1), encoded by BN6468_RS09985.
- O-Acetyl-L-homoserine + Reduced thioredoxin + thiosulfate(2-) ⇌ Acetate + proton + L-homocysteine + Sulfite + Oxidized thioredoxin in the cytosol. O-Acetyl-L-homoserine acetate-lyase (EC 2.5.1.49), encoded by BN6468_RS07310 or BN6468_RS02650.
- O-Acetyl-L-serine + Reduced thioredoxin + thiosulfate(2-) ⇌ Acetate + L-cysteine + proton + Sulfite + Oxidized thioredoxin in the cytosol. cysteine synthase (Thiosulfate) (EC 2.5.1.47), encoded by BN6468_RS09160 or BN6468_RS12440.
- L-cysteine + Water → Hydrogen sulfide + Ammonium + Pyruvate in the cytosol. Cysteine Desulfhydrase (EC 4.4.1.1), encoded by BN6468_RS05985.
- O-Acetyl-L-homoserine + Hydrogen sulfide → Acetate + proton + L-homocysteine in the cytosol. O-acetylhomoserine (thiol)-lyase (EC 2.5.1.49), encoded by BN6468_RS07310 or BN6468_RS02650.
- 5-Methyltetrahydrofolate + L-homocysteine ⇌ proton + L-methionine + 5,6,7,8-Tetrahydrofolate in the cytosol. 5-MethyltetrahydrofolateL-homocysteine S-methyltransferase (EC 2.1.1.13), encoded by BN6468_RS12300 or BN6468_RS10215 or BN6468_RS05490.
- ATP + Water + L-methionine → S-Adenosyl-L-methionine + hydrogenphosphate + Diphosphate in the cytosol. Methionine Adenosyltransferase (EC 2.5.1.6), encoded by BN6468_RS06830.
- L-Methionine Sulfoxide + Reduced thioredoxin ⇌ Water + L-methionine + Oxidized thioredoxin in the cytosol. L-methionine-S-oxide reductase, reversible (EC 1.8.4.13, 1.8.4.14), encoded by BN6468_RS02680.
- O-Acetyl-L-serine + Hydrogen sulfide → Acetate + L-cysteine + proton in the cytosol. cysteine synthase (EC 2.5.1.47), encoded by BN6468_RS09160 or BN6468_RS12440.
- Hydrogen sulfide + O-Succinyl-L-homoserine → proton + L-homocysteine + Succinate in the cytosol. O-succinylhomoserine lyase (H2S), irreversible (EC 4.2.99.9), encoded by BN6468_RS07310 or BN6468_RS02650.
- Water + O-Succinyl-L-homoserine ⇌ 2-Oxobutanoate + proton + Ammonium + Succinate in the cytosol. O-succinylhomoserine lyase (elimination), reversible (EC 4.2.99.9), no gene assigned.
- L-cystathionine + Water → L-homocysteine + Ammonium + Pyruvate in the cytosol. cystathionine b-lyase (EC 4.4.1.8), encoded by BN6468_RS05985.
- L-homoserine + Succinyl-CoA → Coenzyme A + O-Succinyl-L-homoserine in the cytosol. homoserine O-succinyltransferase (EC 2.3.1.46), encoded by BN6468_RS09155.
- Acetyl-CoA + L-serine → O-Acetyl-L-serine + Coenzyme A in the cytosol. Serine acetyltransferase (EC 2.3.1.30), encoded by BN6468_RS09145.